Organism: Saccharopolyspora rhizosphaerae. Proteins placed by automatic annotation (unreviewed entries).

Member: glutamate--cysteine ligase (EC 6.3.2.2). Genes: egtA (EIL87_05235, A0A426K0V9)
  L-cysteine + L-glutamate + ATP = gamma-L-glutamyl-L-cysteine + ADP + phosphate + H(+) [RHEA:13285]
Member: L-histidine N(alpha)-methyltransferase (EC 2.1.1.44). Genes: egtD (EIL87_05220, A0A3R8Q7Y1)
  L-histidine + 3 S-adenosyl-L-methionine = hercynine + 3 S-adenosyl-L-homocysteine + 3 H(+) [RHEA:38471]
Member: gamma-glutamyl hercynylcysteine S-oxide synthase (EC 1.14.99.50). Genes: egtB (EIL87_05230, A0A3R8P8C5)
  gamma-L-glutamyl-L-cysteine + hercynine + O2 = gamma-L-glutamyl-hercynylcysteine S-oxide + H2O [RHEA:42672]
Member: gamma-glutamyl hercynylcysteine S-oxide hydrolase (EC 3.5.1.118). Genes: egtC (EIL87_05225, A0A426K0F4)
  gamma-L-glutamyl-hercynylcysteine S-oxide + H2O = S-(hercyn-2-yl)-L-cysteine S-oxide + L-glutamate [RHEA:42684]

Pathway: ergothioneine biosynthesis (amino-acid biosynthesis) in Saccharopolyspora rhizosphaerae.
